Organism: Homo sapiens

Components:
SCGB1D1 (Secretoglobin family 1D member 1, UniProt O95968)
EPX (Eosinophil peroxidase, UniProt P11678)
CCDC148 (Coiled-coil domain-containing protein 148, UniProt Q8NFR7)
OR13C3 (Olfactory receptor 13C3, UniProt Q8NGS6)
MUCL1 (Mucin-like protein 1, UniProt Q96DR8)

hu.MAP: huMAP3_10888.1
Evidence: machine learning method evidence used in automatic assertion (ECO:0008004)

Complex: Predicted complex CCDC148-EPX-MUCL1-OR13C3 and others
Complex Portal accession: CPX-11136